A KEGG organism pathway
Organism: Beggiatoa leptomitoformis (Prokaryotes > Bacteria > other Gammaproteobacteria > Beggiatoa)
Genes are placed on KEGG's reference pathway by orthology. The organism may not use every step.

[Reactions]
L-Tyrosine <=> 3-(4-Hydroxyphenyl)pyruvate. L-Tyrosine + 2-Oxoglutarate <=> 3-(4-Hydroxyphenyl)pyruvate + L-Glutamate (R00734, EC 2.6.1.1, 2.6.1.9). Catalysed by aspartate aminotransferase: AL038_02135; histidinol-phosphate aminotransferase: AL038_11530, AL038_14300.
Prephenate => 3-(4-Hydroxyphenyl)pyruvate. Prephenate + NAD+ <=> 3-(4-Hydroxyphenyl)pyruvate + CO2 + NADH + H+ (R01728, EC 1.3.1.12). Catalysed by prephenate dehydrogenase: AL038_14470.

Name of this pathway: Novobiocin biosynthesis - Beggiatoa leptomitoformis
KEGG pathway blep00401
Class: Metabolism > Biosynthesis of other secondary metabolites
